Peptidoglycan biosynthesis in Methanomethylovorans hollandica DSM 15978
Subsystem of KBase model GCF_000328665.1, a genome-scale metabolic model of Methanomethylovorans hollandica DSM 15978. It holds 5 reactions and 1 gene.
The model file names no subsystems; reactions are grouped by the subsystem or pathway that their identifiers have in BiGG, VMH, KEGG or MetaCyc, so a group may be only a fragment of its pathway.

1. Undecaprenyl-diphospho-N-acetylmuramoyl-(N-acetylglucosamine)-L-alanyl-gamma-D-glutamyl-L-lysyl-D-alanyl-D-alanine:ammonia ligase (ADP-forming), EC 6.3.5.-
   ATP + NH3 + Undecaprenyl-diphospho-N-acetylmuramoyl-(N-acetylglucosamine)-L-alanyl-gamma-D-glutamyl-L-lysyl-D-alanyl-D-alanine => ADP + Phosphate + H+ + Undecaprenyl-diphospho-N-acetylmuramoyl-(N-acetylglucosamine)-L-alanyl-D-isoglutaminyl-L-lysyl-D-alanyl-D-alanine  (cytosol)
   Genes: glnA [METHO_RS01515] and glnA [METHO_RS01485]

2. Undecaprenyl-diphosphate phosphohydrolase, EC 3.6.1.27
   H2O + Bactoprenyl diphosphate => Phosphate + 2 H+ + Undecaprenylphosphate  (cytosol)

3. UDP-N-acetylmuramoyl-L-alanyl-gamma-D-glutamyl-meso-2,6-diaminopimeloyl-D-alanyl-D-alanine:undecaprenyl-phosphate phospho-N-acetylmuramoyl-pentapeptide-transferase, EC 2.7.8.13
   Undecaprenylphosphate + UDP-N-acetylmuramoyl-L-alanyl-D-glutamyl-6-carboxy-L-lysyl-D-alanyl- D-alanine => UMP + Undecaprenyl-diphospho-N-acetylmuramoyl-L-alanyl-D-glutamyl-meso-2-6-diaminopimeloyl-D-alanyl-D-alanine  (cytosol)

4. UDP-N-acetyl-D-glucosamine:undecaprenyl-diphospho-N-acetylmuramoyl-L-alanyl-gamma-D-glutamyl-meso-2,6-diaminopimeloyl-D-alanyl-D-alanine 4-beta-N-acetylglucosaminlytransferase, EC 2.4.1.227
   UDP-N-acetylglucosamine + Undecaprenyl-diphospho-N-acetylmuramoyl-L-alanyl-D-glutamyl-meso-2-6-diaminopimeloyl-D-alanyl-D-alanine => UDP + Undecaprenyl-diphospho-N-acetylmuramoyl--N-acetylglucosamine-L-ala-D-glu-meso-2-6-diaminopimeloyl-D-ala-D-ala  (cytosol)

5. Undecaprenyl-diphospho-N-acetylmuramoyl-(N-acetylglucosamine)-, EC 6.3.1.2
   ATP + NH3 + Undecaprenyl-diphospho-N-acetylmuramoyl--N-acetylglucosamine-L-ala-D-glu-meso-2-6-diaminopimeloyl-D-ala-D-ala => ADP + Phosphate + H+ + Undecaprenyl-diphospho-N-acetylmuramoyl-(N-acetylglucosamine)-L-alanyl-D-glutaminyl-meso-2,6-diaminopimeloyl-D-alanyl-D-alanine  (cytosol)
   Genes: glnA [METHO_RS01515] and glnA [METHO_RS01485]